78355.7 (emmamglass/ProbioticsAndWomensHealth): Caprolactam degradation
Organism: Streptomyces somaliensis
4 reactions and 6 genes.
The model file names no subsystems; reactions are grouped by the subsystem or pathway that their identifiers have in BiGG, VMH, KEGG or MetaCyc, so a group may be only a fragment of its pathway.
Identifiers like tgr:Tgr7_1680 are KEGG genes, often of other species, which seem to stand in for this genome's matching genes.

1. N-cyclohexylformamide hydro-lyase, EC 4.2.1.103
   N-Cyclohexylformamide + H+ <-> Cyclohexyl isocyanide + H2O  (cytosol)
   Genes: tgr:Tgr7_1680

2. Cyclohexanone,Nadph:Oxygen Oxidoreductase (6-Hydroxylating 1,2-Lactonizing), EC 1.14.13.22
   Cyclohexanone + NADPH + O2 + H+ -> 2-Oxepanone + H2O + NADP  (cytosol)
   Genes: aci:ACIAD2339

3. epsilon-Caprolactone lactonohydrolase, EC 3.1.1.-, 3.1.1.17
   2-Oxepanone + H2O -> 6-Hydroxyhexanoate + H+  (cytosol)
   Genes: lmoi:VV02_08280 or kphy:AOZ06_24390 or lmoi:VV02_16325 or sphu:SPPYR_2425

4. rxn04472, EC 1.14.13.22
   2-Hydroxycyclohexan-1-one + NADPH + O2 + H+ -> 1-Oxa-2-oxo-3-hydroxycycloheptane + H2O + NADP  (cytosol)
   Genes: aci:ACIAD2339